Organism: Virgibacillus necropolis. Proteins placed by automatic annotation (unreviewed entries).

Sub-pathway: AMP from ADP
Step 1 of 1: adenylate kinase (EC 2.7.4.3). Genes: adk (CFK40_00855, A0A221M7Q1)
  AMP + ATP = 2 ADP [RHEA:12973]

Sub-pathway: AMP from adenine
Step 1 of 1: adenine phosphoribosyltransferase (EC 2.4.2.7). Genes: apt (CFK40_08935, A0A221MBT4)
  AMP + diphosphate = 5-phospho-alpha-D-ribose 1-diphosphate + adenine [RHEA:16609]

Pathway: AMP biosynthesis via salvage pathway (purine metabolism) in Virgibacillus necropolis.
